L-arginine degradation via ADI pathway in Aquipseudomonas guryensis

Class: Amino-acid degradation. Proteins placed by automatic annotation (unreviewed entries).

Sub-pathway: carbamoyl phosphate from L-arginine
Step 1 of 2: arginine deiminase (EC 3.5.3.6). Genes: arcA (H3H45_01790, A0A7W4D8H0)
  L-arginine + H2O = L-citrulline + NH4(+) [RHEA:19597]
